Snx14
Organism: Mus musculus (translated from human by orthology)
Identifier: D6RH84

Regulation collected from pathway and interaction resources:
1. Ar (Androgen receptor) regulates transcription of Snx14 [HTRIdb; PMID 20610535]